Oxidative phosphorylation in Falsiruegeria litorea R37

Class: Energy metabolism. Proteins placed by automatic annotation (unreviewed entries).

Member: cytochrome-c oxidase (EC 7.1.1.9). Genes: TRL7639_00296 (A0A1Y5RF98), ctaDII (TRL7639_03245, A0A1Y5TCA6)
  4 Fe(II)-[cytochrome c] + O2 + 8 H(+)(in) = 4 Fe(III)-[cytochrome c] + 2 H2O + 4 H(+)(out) [RHEA:11436]
Other members. Genes: ccoP (TRL7639_00299, A0A1Y5RFT1)
